# External stimuli response > damage > elicitor peptide precursor (proPEP)

Organism: Trifolium pratense
Source: MapMan bin assignment (PLAZA 5.0)

Genes assigned to this bin (4):
TPR.G23727, TPR.G30571, TPR.G40723, TPR.G16190

Identifier: 26.8.1
Parent bin: External stimuli response > damage
